MapMan bin: Coenzyme metabolism > iron-sulfur cluster assembly machinery > mitochondrial ISC system > assembly phase > adrenodoxin
Species: Populus trichocarpa
Database: MapMan bin assignment (PLAZA 5.0)
Identifier: 7.11.2.1.5
Parent bin: Coenzyme metabolism > iron-sulfur cluster assembly machinery > mitochondrial ISC system > assembly phase

Genes assigned to this bin (2):
- LOC18094262 (uncharacterized LOC18094262)
- LOC7478301 (uncharacterized LOC7478301)
